EMBL GEMs Cupriavidus necator N 1: Aromatic Compounds Degradation, B Ketoadipate pathway
Organism: Cupriavidus necator N 1
14 reactions and 20 genes.
The model file names no subsystems; reactions are grouped by the subsystem or pathway that their identifiers have in BiGG, VMH, KEGG or MetaCyc, so a group may be only a fragment of its pathway.

1. 4 hydroxybenzoate NADPHoxygen oxidoreductase  3 hydroxylating (4HBHYOX), EC 1.14.13.33
   4-Hydroxybenzoate + H+ + Nicotinamide adenine dinucleotide phosphate - reduced + O2 -> H2O + Nicotinamide adenine dinucleotide phosphate + 3,4-Dihydroxybenzoate  (cytosol)
   Genes: WP_013958954.1

2. Protocatechuate 3 4 dioxygenase (PCADYOX), EC 1.13.11.3
   O2 + 3,4-Dihydroxybenzoate -> 2 H+ + Cis,cis-Butadiene-1,2,4-tricarboxylate  (cytosol)
   Genes: WP_013953881.1 and WP_013953882.1

3. MUCCY kt (MUCCY_kt), EC 5.5.1.2
   H+ + Cis,cis-Butadiene-1,2,4-tricarboxylate -> 4-Carboxymuconolactone  (cytosol)
   Genes: WP_013953245.1

4. 4CMLCL kt (4CMLCL_kt), EC 4.1.1.44
   H+ + 4-Carboxymuconolactone -> CO2 + 5-Oxo-4,5-dihydrofuran-2-acetate  (cytosol)
   Genes: WP_013955614.1

5. Mucolactone isomerase (MUCLI), EC 5.3.3.4
   Mucolactone <-> 5-Oxo-4,5-dihydrofuran-2-acetate  (cytosol)
   Genes: WP_013953231.1

6. 3-oxoadipate enol-lactone hydrolase (OXOAEL), EC 3.1.1.24
   H2O + 5-Oxo-4,5-dihydrofuran-2-acetate -> H+ + 3-Oxoadipate  (cytosol)
   Genes: WP_013953879.1

7. 3-oxoadipate CoA-transferase (3OADPCOAT), EC 2.8.3.6
   Succinyl-CoA + 3-Oxoadipate -> 3-Oxoadipyl-CoA + Succinate  (cytosol)
   Genes: WP_013951896.1 and WP_013951897.1

8. Benzoate 1,2-dioxygenase (BZ12DOX), EC 1.14.12.10
   H+ + Nicotinamide adenine dinucleotide - reduced + O2 + Benzoate -> Nicotinamide adenine dinucleotide + Cis-1,2-Dihydroxycyclohexa-3,5-diene-1-carboxylate  (cytosol)
   Genes: (WP_013956901.1 and WP_013956902.1) or (WP_013956901.1 and WP_013956902.1 and WP_013956903.1)

9. 1,2-dihydrodihydroxybenzoate dehydrogenase (BZDIOLDH), EC 1.3.1.25
   Nicotinamide adenine dinucleotide + Cis-1,2-Dihydroxycyclohexa-3,5-diene-1-carboxylate -> CO2 + Nicotinamide adenine dinucleotide - reduced + Catechol  (cytosol)
   Genes: WP_013956900.1

10. Catechol 1,2-dioxygenase; (CATDOX), EC 1.13.11.1
   O2 + Catechol -> 2 H+ + Cis,cis-Muconate  (cytosol)
   Genes: WP_013959674.1 or WP_041227938.1

11. Muconate cycloisomerase (MUCCYCI), EC 5.5.1.1
   H+ + Cis,cis-Muconate <-> Mucolactone  (cytosol)
   Genes: WP_013952182.1

12. Dehydroshikimate dehydratase (DHSKDH), EC 4.2.1.118
   3-Dehydroshikimate -> H2O + 3,4-Dihydroxybenzoate  (cytosol)
   Genes: WP_013953459.1

13. VanillinNAD oxidoreductase (VNDH), EC 1.2.1.67
   H2O + Nicotinamide adenine dinucleotide + Vanillin -> 2 H+ + Nicotinamide adenine dinucleotide - reduced + Vanillate  (cytosol)
   Genes: WP_013956074.1

14. Vanillateoxygen oxidoreductase  demethylating (VNTDM), EC 1.14.13.82
   H+ + Nicotinamide adenine dinucleotide - reduced + O2 + Vanillate -> Formaldehyde + H2O + Nicotinamide adenine dinucleotide + 3,4-Dihydroxybenzoate  (cytosol)
   Genes: WP_013953408.1 and WP_013959319.1